Galactose metabolism in Hasllibacter halocynthiae

Class: Carbohydrate metabolism. Proteins placed by automatic annotation (unreviewed entries).

Member: UDP-glucose 4-epimerase (EC 5.1.3.2). Genes: BCF33_1877 (A0A2T0X235)
  UDP-alpha-D-glucose = UDP-alpha-D-galactose [RHEA:22168]
